Phospholipid metabolism in Thermanaerovibrio acidaminovorans DSM 6589

Class: Lipid metabolism. Proteins placed by automatic annotation (unreviewed entries).

Member: acyl phosphate:glycerol-3-phosphate acyltransferase (EC 2.3.1.275). Genes: plsY (Taci_1406, D1B6J6)
  an acyl phosphate + sn-glycerol 3-phosphate = a 1-acyl-sn-glycero-3-phosphate + phosphate [RHEA:34075]
Member: phosphate acyltransferase (EC 2.3.1.274). Genes: plsX (Taci_1101, D1B5P2)
  a fatty acyl-[ACP] + phosphate = an acyl phosphate + holo-[ACP] [RHEA:42292]
